Chromatin organisation > nucleosome remodeling > CHD chromatin remodeling activities > CHD1-type chromatin remodeling factor (CHR5)
Chenopodium quinoa, MapMan bin assignment (MapMan store resource 546)

Identifier: 12.4.7.1
Parent bin: Chromatin organisation > nucleosome remodeling > CHD chromatin remodeling activities

Genes assigned to this bin (2):
- aur62039837-ra
- aur62000174-ra
